A KEGG organism pathway
Organism: Mycosarcoma maydis (Eukaryotes > Fungi > Basidiomycetes > Ustilaginomycetes)
Genes are placed on KEGG's reference pathway by orthology. The organism may not use every step.
Only part of this genome's gene assignments is listed here.

Genes
* UMAG_00774: Rac1 GTP binding protein [K04392]
* UMAG_00295: Rho family GTPase CDC42 [K04393]
* UMAG_05734: Rho family GTPase RHO1 [K04513]
* UMAG_03921: putative clathrin heavy chain [K04646]
* UMAG_10644: putative septin CDC10 [K16938]
* UMAG_05405: putative actin-related protein 2 [K17260]
* UMAG_11265: putative actin-related protein 3 [K18584]

Name of this pathway: Bacterial invasion of epithelial cells - Mycosarcoma maydis
KEGG pathway uma05100
Class: Human Diseases > Infectious disease: bacterial
